A KEGG organism pathway
Organism: Phytobacter diazotrophicus (Prokaryotes > Bacteria > Enterobacteria > Phytobacter)
The steps and any description are KEGG's general ones. This genome's genes are matched to them by orthology.

Genes
* HHA33_02605: flagellin [K02406]
* HHA33_11775: flagellin FliC [K02406]
* HHA33_03470: type 1 fimbrial protein [K07345]
* HHA33_03475: type 1 fimbrial protein [K07345]
* HHA33_03490: type 1 fimbrial protein [K07345]
* HHA33_10530: type 1 fimbrial protein [K07345]
* HHA33_10870: type 1 fimbrial protein [K07345]
* HHA33_12525: type 1 fimbrial protein [K07345]
* HHA33_14440: hypothetical protein [K07345]
* HHA33_18155: type 1 fimbrial protein [K07345]
* HHA33_21105: type 1 fimbrial protein [K07345]

The pathway described above: Shigellosis - Phytobacter diazotrophicus
KEGG pathway pdz05131
Class: Human Diseases > Infectious disease: bacterial
